Protein translocation > peroxisome > importomer translocation system > receptor polyubiquitination system > component Pex10
Utricularia gibba, MapMan bin assignment (PLAZA 5.0)

Identifier: 23.4.1.4.2
Parent bin: Protein translocation > peroxisome > importomer translocation system > receptor polyubiquitination system

Genes assigned to this bin (1):
- unitig_748.g8240
